Organism: Arabidopsis thaliana
Source: MapMan bin assignment (MapMan store resource 532)

Genes assigned to this bin (1):
- EMB2656 (ARM repeat superfamily protein)

MapMan bin: Cell division > cell cycle organisation > chromatin condensation > condensin I/II complex > condensin-I-specific components > component CAP-G
Identifier: 13.2.2.1.3.2
Parent bin: Cell division > cell cycle organisation > chromatin condensation > condensin I/II complex > condensin-I-specific components
